# Cytoskeleton organisation > nuclear dynamics > nuclear shape determination

Organism: Physcomitrium patens
Source: MapMan bin assignment (PLAZA 5.0)

Cytoskeleton organisation > nuclear dynamics > nuclear shape determination > lamin-like protein (CRWN) (2):
- LOC112288406 (uncharacterized LOC112288406)
- LOC112292678 (uncharacterized LOC112292678)

Cytoskeleton organisation > nuclear dynamics > nuclear shape determination > regulatory factor (SUN3/4/5) (2):
- LOC112274381 (uncharacterized LOC112274381)
- LOC112295171 (uncharacterized LOC112295171)

Identifier: 20.4.3
Parent bin: Cytoskeleton organisation > nuclear dynamics
Child terms with annotated genes: Cytoskeleton organisation > nuclear dynamics > nuclear shape determination > lamin-like protein (CRWN) (2); Cytoskeleton organisation > nuclear dynamics > nuclear shape determination > regulatory factor (SUN3/4/5) (2)
